Propanoate metabolism in Paramecium tetraurelia strain d4-2
Subsystem of Path2Models BMID000000140938, a genome-scale metabolic model of Paramecium tetraurelia strain d4-2. It holds 13 reactions and 15 genes.
The model assigns no subsystems; reactions are grouped by the KEGG pathway of their KEGG reaction, so a group may be only a fragment of its pathway. Arrows are two-way because the pipeline did not curate directions.

- CoA + acetoacetyl-CoA(4-) <=> 2 acetyl-CoA(4-) in the intracellular. Acetyl-CoA:acetyl-CoA C-acetyltransferase (EC 2.3.1.16, 2.3.1.9), encoded by GSPATT00026070001.
- CoA + 3-oxopropanoate + NAD(+) <=> NADH(2-) + CO(2) + acetyl-CoA(4-) in the intracellular. 3-Oxopropanoate:NAD+ oxidoreductase (decarboxylating, CoA-acetylating) (EC 1.2.1.-, 1.2.1.18, 1.2.1.27), encoded by GSPATT00008260001.
- CO(2) + acetyl-CoA(4-) + NADPH <=> CoA + 3-oxopropanoate + NADP(+) in the intracellular. 3-Oxopropanoate:NADP+ oxidoreductase (decarboxylating, CoA-acetylating) (EC 1.2.1.-, 1.2.1.18), encoded by GSPATT00008260001.
- H(+) + malonyl-CoA(5-) + NADPH <=> CoA + 3-oxopropanoate + NADP(+) in the intracellular. 3-oxopropanoate:NADP+ oxidoreductase (CoA-malonylating) (EC 1.2.1.-, 1.2.1.18, 1.2.1.75), encoded by GSPATT00008260001.
- CoA + NAD(+) + (S)-methylmalonate semialdehyde <=> NADH(2-) + CO(2) + propionyl-CoA(4-) in the intracellular. (S)-Methylmalonate semialdehyde:NAD+ oxidoreductase (CoA-propanoylating) (EC 1.2.1.27), encoded by GSPATT00008260001.
- H(+) + NADH(2-) + (R)-methylmalonyl-CoA(5-) <=> CoA + NAD(+) + (S)-methylmalonate semialdehyde in the intracellular. 3-Oxopropanoate:NAD+ oxidoreductase (decarboxylating, CoA-acetylating) (EC 1.2.1.18), encoded by GSPATT00008260001.
- H(+) + AMP + propionyl-CoA(4-) <=> CoA + propanoyl-AMP(1-) in the intracellular. Propionyladenylate:CoA propionyltransferase (EC 6.2.1.1, 6.2.1.17), encoded by GSPATT00025461001.
- H(+) + ATP + propionate <=> diphosphate(3-) + propanoyl-AMP(1-) in the intracellular. ATP:propanoate adenylyltransferase (EC 2.8.3.1, 6.2.1.1, 6.2.1.17), encoded by GSPATT00025461001.
- H2O + oxaloacetate + propionyl-CoA(4-) <=> H(+) + (2R,3S)-2-methylcitrate + CoA in the intracellular. propanoyl-CoA:oxaloacetate C-propanoyltransferase (thioester-hydrolysing, 1-carboxyethyl-forming) (EC 2.3.3.5, 4.1.3.31), encoded by GSPATT00014981001.
- (2R,3S)-2-methylcitrate <=> (Z)-but-2-ene-1,2,3-tricarboxylate + H2O in the intracellular. 2-Hydroxybutane-1,2,3-tricarboxylate hydro-lyase (EC 4.2.1.79), encoded by GSPATT00022808001.
- H2O + acryloyl-CoA(4-) <=> 3-hydroxypropanoyl-CoA(4-) in the intracellular. 3-Hydroxypropionyl-CoA hydro-lyase (EC 4.2.1.116, 4.2.1.17), encoded by GSPATT00037598001.
- ADP + phosphate + succinyl-CoA(5-) <=> CoA + succinate(2-) + ATP in the intracellular. Succinate:CoA ligase (ADP-forming) (EC 6.2.1.4, 6.2.1.5), encoded by GSPATT00001403001 or GSPATT00001822001 or GSPATT00004885001 or GSPATT00009157001 or GSPATT00014000001 or GSPATT00017703001 or GSPATT00025345001 or GSPATT00027937001 or GSPATT00031530001.
- H(+) + CoA + succinate(2-) + GTP <=> GDP(2-) + phosphate + succinyl-CoA(5-) in the intracellular. Succinate:CoA ligase (GDP-forming) (EC 6.2.1.4), encoded by GSPATT00001403001 or GSPATT00001822001 or GSPATT00004885001 or GSPATT00009157001 or GSPATT00014000001 or GSPATT00017703001 or GSPATT00025345001 or GSPATT00027937001 or GSPATT00031530001.